L-valine biosynthesis in Paulinella micropora

Class: Amino-acid biosynthesis. Proteins placed by automatic annotation (unreviewed entries).

Sub-pathway: L-valine from pyruvate
Step 1 of 4: acetolactate synthase (EC 2.2.1.6). Genes: ilvN (PMYN1_Chma878, A0A1L5YAV6), ilvG (PMYN1_Chma819, A0A1L5YD51)
  2 pyruvate + H(+) = (2S)-2-acetolactate + CO2 [RHEA:25249]
Step 3 of 4: dihydroxy-acid dehydratase (EC 4.2.1.9). Genes: ilvD (PMYN1_Chma228, A0A1S6YHP2)
  (2R)-2,3-dihydroxy-3-methylbutanoate = 3-methyl-2-oxobutanoate + H2O [RHEA:24809]
  (2R,3R)-2,3-dihydroxy-3-methylpentanoate = (S)-3-methyl-2-oxopentanoate + H2O [RHEA:27694]
Step 4 of 4: branched-chain-amino-acid transaminase (EC 2.6.1.42). Genes: ilvE (PMYN1_Chma105, A0A1L5YB62)
  L-valine + 2-oxoglutarate = 3-methyl-2-oxobutanoate + L-glutamate [RHEA:24813]
  L-leucine + 2-oxoglutarate = 4-methyl-2-oxopentanoate + L-glutamate [RHEA:18321]
  L-isoleucine + 2-oxoglutarate = (S)-3-methyl-2-oxopentanoate + L-glutamate [RHEA:24801]

Not placed at a step:
Other members. Genes: ilvC (PMYN1_Chma67, A0A1L5YB25)
